# Oxidative phosphorylation - Planctobacterium marinum
KEGG pathway pmaw00190
Organism: Planctobacterium marinum (Prokaryotes > Bacteria > other Gammaproteobacteria > Planctobacterium)
The steps and any description are KEGG's general ones. This genome's genes are matched to them by orthology.
Only part of this genome's gene assignments is listed here.
Class: Metabolism > Energy metabolism

Reactions
* Succinate + Quinone => Fumarate + Hydroquinone. Quinone + Succinate <=> Hydroquinone + Fumarate (R02164, EC 1.3.5.1). Catalysed by succinate dehydrogenase flavoprotein subunit: sdhA (MACH26_23800); succinate dehydrogenase iron-sulfur subunit: sdhB (MACH26_23790); succinate dehydrogenase cytochrome b subunit: sdhC (MACH26_23820); succinate dehydrogenase membrane anchor subunit: sdhD (MACH26_23810).

Other genes on the map
* ccoN (MACH26_20650): cytochrome c oxidase, cbb3-type subunit I [K00404; EC 7.1.1.9]
* ccoO1 (MACH26_20640): cytochrome c oxidase cbb3-type subunit II [K00405]
* ccoQ (MACH26_20630): cytochrome c oxidase cbb3-type subunit IV [K00407]
* petA (MACH26_07370): ubiquinol-cytochrome c reductase iron-sulfur subunit [K00411; EC 7.1.1.8]
* MACH26_34960: cytochrome ubiquinol oxidase subunit I [K00425; EC 7.1.1.7]
* MACH26_34950: cytochrome bd ubiquinol oxidase subunit II [K00426; EC 7.1.1.7]
* ppk (MACH26_08340): polyphosphate kinase [K00937; EC 2.7.4.1]
* ppa (MACH26_36780): inorganic pyrophosphatase [K01507; EC 3.6.1.1]
* atpB (MACH26_42170): F-type H+-transporting ATPase subunit a [K02108]
* atpF (MACH26_42150): F-type H+-transporting ATPase subunit b [K02109]
* atpE (MACH26_42160): F-type H+-transporting ATPase subunit c [K02110]
* atpA (MACH26_42130): ATP synthase subunit alpha [K02111; EC 7.1.2.2, 7.2.2.1]
* atpD (MACH26_42110): ATP synthase subunit beta [K02112; EC 7.1.2.2, 7.2.2.1]
* atpH (MACH26_42140): F-type H+-transporting ATPase subunit delta [K02113]
* atpC (MACH26_42100): F-type H+-transporting ATPase subunit epsilon [K02114]
* atpG (MACH26_42120): F-type H+-transporting ATPase subunit gamma [K02115]
* cyoE (MACH26_00820): protoheme IX farnesyltransferase [K02257; EC 2.5.1.141]
* ctaG (MACH26_00760): cytochrome c oxidase assembly protein subunit 11 [K02258]
* ctaA (MACH26_00810): cytochrome b561 [K02259; EC 1.17.99.9]
* coxA (MACH26_00750): cytochrome c oxidase subunit 1 [K02274; EC 7.1.1.9]
* MACH26_00740: hypothetical protein [K02275; EC 7.1.1.9]
* coxC (MACH26_00770): MFS transporter [K02276; EC 7.1.1.9]
* MACH26_25220: NADH dehydrogenase [K03885; EC 1.6.5.9]
* MACH26_21190: polyphosphate kinase 2 [K22468; EC 2.7.4.34]

Modules complete in this genome
* Cytochrome c oxidase, cbb3-type (M00156)
* Succinate dehydrogenase, prokaryotes (M00149)
* Cytochrome bc1 complex respiratory unit (M00151)
* Cytochrome c oxidase, prokaryotes (M00155)
* F-type ATPase, prokaryotes and chloroplasts (M00157)
